Choline biosynthesis III

Organism: Sesamum indicum
Source: Plant Reactome R-SIN-1119276; GO: choline biosynthetic process (GO:0042425)

Inferred computationally, by protein orthology, from the curated rice pathway; names of forms and residue numbers follow that pathway's proteins.

Part of: Fatty acid and lipid metabolism

Steps in order:

1. phosphoryl-choline+CTP->CDP-choline+diphosphate
ChoP + CTP → CDP-Cho + PPi
Compartment: cytosol
Catalysed by: Homologues of choline-phosphate cytidylyltransferase, choline-phosphate cytidylyltransferase activity (EC 2.7.7.15)
Where:
  ChoP = phosphocholine
  CDP-Cho = CDP-choline
  Homologues of choline-phosphate cytidylyltransferase = any of LOC105178588, SIN_1019800
Follows, from another pathway: Choline biosynthesis I
Followed by: step 2

2. CDP-choline+1,2-diacylglycerol->phosphatidylcholine+CMP
DAG + CDP-Cho → PC + CMP
Compartment: cytosol
Catalysed by: Homologues of Diacylglycerol cholinephosphotransferase, diacylglycerol cholinephosphotransferase activity (EC 2.7.8.2)
Where:
  DAG = 1,2-diacyl-sn-glycerol
  PC = 1,2-diacyl-sn-glycero-3-phosphocholine
  CMP = cytidine 5'-monophosphate(2-)
  Homologues of Diacylglycerol cholinephosphotransferase = any of SIN_1018280, LOC105161554
Followed by: step 3

3. phosphatidylcholine+H2O->choline+1,2-diacylglycerol-3-phosphate
PC [cytosol] + H2O → PA [cytosol] + Cho [cytosol]
Catalysed by: phospholipase D [cytosol], D-type glycerophospholipase activity (EC 3.1.4.4)
Where:
  PA = phosphatidate(2-)
  Cho = choline
  phospholipase D = any of Homologues of phospholipase D, SIN_1010390
  Homologues of phospholipase D = any of SIN_1025292, SIN_1009033, SIN_1005813

Participating genes (11): LOC105158388, LOC105161554, LOC105164405, LOC105178588, SIN_1005813, SIN_1009033, SIN_1010390, SIN_1013533, SIN_1018280, SIN_1019800, SIN_1025292